Organism: Dioscorea dumetorum
Source: MapMan bin assignment (PLAZA 5.0)

Genes assigned to this bin (2):
- DDU775G0072
- DDU536G0005

MapMan bin: Vesicle trafficking > post-Golgi trafficking > vesicle tethering > TRAPP-II complex-specific components > component TRS120/VAN4
Identifier: 22.3.4.6.1
Parent bin: Vesicle trafficking > post-Golgi trafficking > vesicle tethering > TRAPP-II complex-specific components
